Organism: Bythopirellula goksoeyrii. Proteins placed by automatic annotation (unreviewed entries).

Sub-pathway: CMP-3-deoxy-D-manno-octulosonate from 3-deoxy-D-manno-octulosonate and CTP
Step 1 of 1: 3-deoxy-manno-octulosonate cytidylyltransferase (EC 2.7.7.38). Genes: kpsU (Pr1d_18210, A0A5B9QK59)
  3-deoxy-alpha-D-manno-oct-2-ulosonate + CTP = CMP-3-deoxy-beta-D-manno-octulosonate + diphosphate [RHEA:23448]

Pathway: CMP-3-deoxy-D-manno-octulosonate biosynthesis (nucleotide-sugar biosynthesis) in Bythopirellula goksoeyrii.
